Triacylglycerol biosynthesis in Mycolicibacterium fluoranthenivorans

Class: Glycerolipid metabolism. Proteins placed by automatic annotation (unreviewed entries).

Member: diacylglycerol O-acyltransferase (EC 2.3.1.20). Genes: FHU31_000525 (A0A7X5R5Q0), FHU31_001759 (A0A7X5TXY7), FHU31_003533 (A0A7X5U1B1), FHU31_003578 (A0A7X5U1D6), FHU31_003580 (A0A7X5U1F2), FHU31_004421 (A0A7X5U308), FHU31_003192 (A0A7X5ZDL5), FHU31_003314 (A0A7X5ZDR7), FHU31_003962 (A0A7X5ZEC3)
  an acyl-CoA + a 1,2-diacyl-sn-glycerol = a triacyl-sn-glycerol + CoA [RHEA:10868]
